L-threonine biosynthesis in Volvox reticuliferus

Class: Amino-acid biosynthesis. Proteins placed by automatic annotation (unreviewed entries).

Sub-pathway: L-threonine from L-aspartate
Step 1 of 5: aspartate kinase (EC 2.7.2.4); homoserine dehydrogenase (EC 1.1.1.3). Genes: Vretifemale_11034 (A0A8J4LMU6), Vretifemale_16477 (A0A8J4LVM4)
  L-aspartate + ATP = 4-phospho-L-aspartate + ADP [RHEA:23776]
  L-homoserine + NADP(+) = L-aspartate 4-semialdehyde + NADPH + H(+) [RHEA:15761]
Step 2 of 5: aspartate-semialdehyde dehydrogenase (EC 1.2.1.11). Genes: Vretifemale_771 (A0A8J4FGI0)
  L-aspartate 4-semialdehyde + phosphate + NADP(+) = 4-phospho-L-aspartate + NADPH + H(+) [RHEA:24284]
Step 3 of 5: homoserine dehydrogenase (EC 1.1.1.3). Genes: Vretifemale_11034 (A0A8J4G8T5)
  L-homoserine + NADP(+) = L-aspartate 4-semialdehyde + NADPH + H(+) [RHEA:15761]
Step 4 of 5: homoserine kinase (EC 2.7.1.39). Genes: Vretifemale_12250 (A0A8J4LQP1)
  L-homoserine + ATP = O-phospho-L-homoserine + ADP + H(+) [RHEA:13985]

Not placed at a step:
Other members. Genes: Vretifemale_17965 (A0A8J4FX65)
